MapMan bin: Protein translocation > chloroplast > thylakoid membrane SRP insertion system > SRP receptor protein (cpFtsY)
Species: Zostera marina
Database: MapMan bin assignment (PLAZA 5.0)
Identifier: 23.1.7.4
Parent bin: Protein translocation > chloroplast > thylakoid membrane SRP insertion system

Genes assigned to this bin (1):
- Zosma05g33990
